Pentose and glucuronate interconversion in Pelosinus fermentans B4

Class: Carbohydrate metabolism. Proteins placed by automatic annotation (unreviewed entries).

Member: glucuronate isomerase (EC 5.3.1.12). Genes: uxaC (FB4_2485, I8RJ90)
  D-glucuronate = D-fructuronate [RHEA:13049]
  aldehydo-D-galacturonate = keto-D-tagaturonate [RHEA:27702]
Member: mannonate dehydratase (EC 4.2.1.8). Genes: uxuA (FB4_2488, I9LI39)
  D-mannonate = 2-dehydro-3-deoxy-D-gluconate + H2O [RHEA:20097]
